Biotin metabolism - Hyphomicrobium denitrificans ATCC 51888
KEGG pathway hdn00780
Organism: Hyphomicrobium denitrificans ATCC 51888 (Prokaryotes > Bacteria > Alphaproteobacteria > Hyphomicrobium)
Genes are placed on KEGG's reference pathway by orthology. The organism may not use every step.
Class: Metabolism > Metabolism of cofactors and vitamins

## Biotin biosynthesis, pimeloyl-ACP/CoA => biotin (module M00123, complete in this genome)
1. Pimeloyl-[acyl-carrier protein] => 8-Amino-7-oxononanoate. Pimeloyl-[acyl-carrier protein] + L-Alanine <=> 8-Amino-7-oxononanoate + Acyl-carrier protein + CO2 (R10124, EC 2.3.1.47). Catalysed by 8-amino-7-oxononanoate synthase: Hden_3194.
2. New starting compound: Pimeloyl-CoA => 8-Amino-7-oxononanoate. Pimeloyl-CoA + L-Alanine <=> 8-Amino-7-oxononanoate + CoA + CO2 (R03210, EC 2.3.1.47). Catalysed by 8-amino-7-oxononanoate synthase: Hden_3194.
3. 8-Amino-7-oxononanoate => 7,8-Diaminononanoate. S-Adenosyl-L-methionine + 8-Amino-7-oxononanoate <=> S-Adenosyl-4-methylthio-2-oxobutanoate + 7,8-Diaminononanoate (R03231, EC 2.6.1.62). Catalysed by adenosylmethionine---8-amino-7-oxononanoate aminotransferase: Hden_3196.
4. 7,8-Diaminononanoate => Dethiobiotin. ATP + 7,8-Diaminononanoate + CO2 <=> ADP + Orthophosphate + Dethiobiotin (R03182, EC 6.3.3.3). Catalysed by dethiobiotin synthetase: Hden_3195.
5. Dethiobiotin => Biotin. Dethiobiotin + Sulfur donor + 2 S-Adenosyl-L-methionine + 2 e- + 2 H+ <=> Biotin + 2 L-Methionine + 2 5'-Deoxyadenosine (R01078, EC 2.8.1.6). Catalysed by biotin synthase: Hden_1773, Hden_3193.

## Pimeloyl-ACP biosynthesis, BioC-BioH pathway, malonyl-ACP => pimeloyl-ACP (module M00572, partly present)
1. Malonyl-[acyl-carrier protein] => Malonyl-[acp] methyl ester. Reaction R09543. No gene is listed for this step.
2. Malonyl-[acp] methyl ester => 3-Ketoglutaryl-[acp] methyl ester. Malonyl-[acp] methyl ester + Malonyl-[acyl-carrier protein] <=> 3-Ketoglutaryl-[acp] methyl ester + CO2 + Acyl-carrier protein (R10115, EC 2.3.1.179, 2.3.1.41). Catalysed by 3-oxoacyl-[acyl-carrier-protein] synthase I: Hden_3506; 3-oxoacyl-[acyl-carrier-protein] synthase II: Hden_0554, Hden_0555, Hden_0557, Hden_0558, Hden_1709.
3. 3-Ketoglutaryl-[acp] methyl ester => 3-Hydroxyglutaryl-[acp] methyl ester. 3-Ketoglutaryl-[acp] methyl ester + NADPH + H+ <=> 3-Hydroxyglutaryl-[acp] methyl ester + NADP+ (R10116, EC 1.1.1.100). Catalysed by 3-oxoacyl-[acyl-carrier protein] reductase: Hden_0561, Hden_1711, Hden_2462, Hden_2730.
4. 3-Hydroxyglutaryl-[acp] methyl ester => Enoylglutaryl-[acp] methyl ester. 3-Hydroxyglutaryl-[acp] methyl ester <=> Enoylglutaryl-[acp] methyl ester + H2O (R10117, EC 4.2.1.59). Catalysed by 3-hydroxyacyl-[acyl-carrier-protein] dehydratase: Hden_0559, Hden_1908.
5. Enoylglutaryl-[acp] methyl ester => Glutaryl-[acp] methyl ester. Enoylglutaryl-[acp] methyl ester + NADPH + H+ <=> Glutaryl-[acp] methyl ester + NADP+ (R10118, EC 1.3.1.10). Catalysed by enoyl-[acyl-carrier protein] reductase I: Hden_1970, Hden_2030, Hden_2051, Hden_3505.
6. Glutaryl-[acp] methyl ester => 3-Ketopimeloyl-[acp] methyl ester. Glutaryl-[acp] methyl ester + Malonyl-[acyl-carrier protein] <=> 3-Ketopimeloyl-[acp] methyl ester + CO2 + Acyl-carrier protein (R10119, EC 2.3.1.179, 2.3.1.41). Catalysed by 3-oxoacyl-[acyl-carrier-protein] synthase I: Hden_3506; 3-oxoacyl-[acyl-carrier-protein] synthase II: Hden_0554, Hden_0555, Hden_0557, Hden_0558, Hden_1709.
7. 3-Ketopimeloyl-[acp] methyl ester => 3-Hydroxypimeloyl-[acp] methyl ester. 3-Ketopimeloyl-[acp] methyl ester + NADPH + H+ <=> 3-Hydroxypimeloyl-[acp] methyl ester + NADP+ (R10120, EC 1.1.1.100). Catalysed by 3-oxoacyl-[acyl-carrier protein] reductase: Hden_0561, Hden_1711, Hden_2462, Hden_2730.
8. 3-Hydroxypimeloyl-[acp] methyl ester => Enoylpimeloyl-[acp] methyl ester. 3-Hydroxypimeloyl-[acp] methyl ester <=> Enoylpimeloyl-[acp] methyl ester + H2O (R10121, EC 4.2.1.59). Catalysed by 3-hydroxyacyl-[acyl-carrier-protein] dehydratase: Hden_0559, Hden_1908.
9. Enoylpimeloyl-[acp] methyl ester => Pimeloyl-[acyl-carrier protein] methyl ester. Enoylpimeloyl-[acp] methyl ester + NADPH + H+ <=> Pimeloyl-[acyl-carrier protein] methyl ester + NADP+ (R10122, EC 1.3.1.10). Catalysed by enoyl-[acyl-carrier protein] reductase I: Hden_1970, Hden_2030, Hden_2051, Hden_3505.
10. Pimeloyl-[acyl-carrier protein] methyl ester => Pimeloyl-[acyl-carrier protein]. Reaction R09725. No gene is listed for this step.

## Further reactions
* 8-Amino-7-(carboxyamino)nonanoate => Dethiobiotin. 8-Amino-7-(carboxyamino)nonanoate + ATP <=> Dethiobiotin + ADP + Orthophosphate (R12934, EC 6.3.3.3). Catalysed by dethiobiotin synthetase: Hden_3195.
* Biotin => Biotinyl-5'-AMP. ATP + Biotin <=> Diphosphate + Biotinyl-5'-AMP (R01074, EC 6.3.4.15). Catalysed by BirA family transcriptional regulator, biotin operon repressor / biotin---[acetyl-CoA-carboxylase] ligase: Hden_1928.
* Biotinyl-5'-AMP => Holo-[carboxylase]. Biotinyl-5'-AMP + Apo-[carboxylase] <=> AMP + Holo-[carboxylase] (R05145, EC 6.3.4.15). Catalysed by BirA family transcriptional regulator, biotin operon repressor / biotin---[acetyl-CoA-carboxylase] ligase: Hden_1928.

## Modules complete in this genome
* Biotin biosynthesis, pimeloyl-ACP/CoA => biotin (M00123)
